A KEGG organism pathway
Organism: Rhodoferax mekongensis (Prokaryotes > Bacteria > Betaproteobacteria > Rhodoferax)
The steps and any description are KEGG's general ones. This genome's genes are matched to them by orthology.

Reactions:
Geraniol => Geranial. Geraniol + NADP+ <=> Geranial + NADPH + H+ (R03581, EC 1.1.1.183). Catalysed by alcohol/geraniol dehydrogenase (NADP+): RAN89_08250.
Geranoyl-CoA => 3-(4-Methylpent-3-en-1-yl)pent-2-enedioyl-CoA. ATP + Geranoyl-CoA + HCO3- <=> ADP + Orthophosphate + 3-(4-Methylpent-3-en-1-yl)pent-2-enedioyl-CoA (R03494, EC 6.4.1.5). Catalysed by geranyl-CoA carboxylase alpha subunit: RAN89_17360; geranyl-CoA carboxylase beta subunit: RAN89_17375.
3-(4-Methylpent-3-en-1-yl)pent-2-enedioyl-CoA => 3-Hydroxy-3-(4-methylpent-3-en-1-yl)glutaryl-CoA. 3-Hydroxy-3-(4-methylpent-3-en-1-yl)glutaryl-CoA <=> 3-(4-Methylpent-3-en-1-yl)pent-2-enedioyl-CoA + H2O (R03493, EC 4.2.1.57). Catalysed by isohexenylglutaconyl-CoA hydratase: RAN89_17365.
3-Hydroxy-3-(4-methylpent-3-en-1-yl)glutaryl-CoA => 7-Methyl-3-oxo-6-octenoyl-CoA. 3-Hydroxy-3-(4-methylpent-3-en-1-yl)glutaryl-CoA <=> 7-Methyl-3-oxo-6-octenoyl-CoA + Acetate (R08090, EC 4.1.3.4). Catalysed by hydroxymethylglutaryl-CoA lyase: RAN89_18375.
7-Methyl-3-oxo-6-octenoyl-CoA => 5-Methylhex-4-enoyl-CoA. 7-Methyl-3-oxo-6-octenoyl-CoA + CoA <=> 5-Methylhex-4-enoyl-CoA + Acetyl-CoA (R08091, EC 2.3.1.16). Catalysed by acetyl-CoA acyltransferase: RAN89_05280, RAN89_12190.
(2E)-5-Methylhexa-2,4-dienoyl-CoA => 3-Hydroxy-5-methylhex-4-enoyl-CoA. (2E)-5-Methylhexa-2,4-dienoyl-CoA + H2O <=> 3-Hydroxy-5-methylhex-4-enoyl-CoA (R08093, EC 4.2.1.17). Catalysed by enoyl-CoA hydratase: RAN89_05795; 3-hydroxyacyl-CoA dehydrogenase / enoyl-CoA hydratase / 3-hydroxybutyryl-CoA epimerase: RAN89_11400.
3-Hydroxy-5-methylhex-4-enoyl-CoA => 5-Methyl-3-oxo-4-hexenoyl-CoA. 3-Hydroxy-5-methylhex-4-enoyl-CoA + NAD+ <=> 5-Methyl-3-oxo-4-hexenoyl-CoA + NADH + H+ (R08094, EC 1.1.1.35). Catalysed by 3-hydroxyacyl-CoA dehydrogenase / enoyl-CoA hydratase / 3-hydroxybutyryl-CoA epimerase: RAN89_11400.
5-Methyl-3-oxo-4-hexenoyl-CoA => 3-Methylcrotonyl-CoA. 5-Methyl-3-oxo-4-hexenoyl-CoA + CoA <=> 3-Methylcrotonyl-CoA + Acetyl-CoA (R08095, EC 2.3.1.16). Catalysed by acetyl-CoA acyltransferase: RAN89_05280, RAN89_12190.
cis-2-Methyl-5-isopropylhexa-2,5-dienoyl-CoA => 3-Hydroxy-2,6-dimethyl-5-methylene-heptanoyl-CoA. cis-2-Methyl-5-isopropylhexa-2,5-dienoyl-CoA + H2O <=> 3-Hydroxy-2,6-dimethyl-5-methylene-heptanoyl-CoA (R06411, EC 4.2.1.17). Catalysed by enoyl-CoA hydratase: RAN89_05795; 3-hydroxyacyl-CoA dehydrogenase / enoyl-CoA hydratase / 3-hydroxybutyryl-CoA epimerase: RAN89_11400.
trans-2-Methyl-5-isopropylhexa-2,5-dienoyl-CoA => 3-Hydroxy-2,6-dimethyl-5-methylene-heptanoyl-CoA. trans-2-Methyl-5-isopropylhexa-2,5-dienoyl-CoA + H2O <=> 3-Hydroxy-2,6-dimethyl-5-methylene-heptanoyl-CoA (R06412, EC 4.2.1.17). Catalysed by enoyl-CoA hydratase: RAN89_05795; 3-hydroxyacyl-CoA dehydrogenase / enoyl-CoA hydratase / 3-hydroxybutyryl-CoA epimerase: RAN89_11400.
Nerol => cis-Citral. Nerol + NADP+ <=> cis-Citral + NADPH + H+ (R08083, EC 1.1.1.183). Catalysed by alcohol/geraniol dehydrogenase (NADP+): RAN89_08250.
Links (R)-(+)-Citronellal and Citronellate. (R)-(+)-Citronellal + NAD+ + H2O <=> Citronellate + NADH + H+ (R08087, EC 1.2.1.-). Catalysed by citronellol/citronellal dehydrogenase: RAN89_05300.
Citronellyl-CoA => Geranoyl-CoA. Citronellyl-CoA + Acceptor <=> Geranoyl-CoA + Reduced acceptor (R08089, EC 1.3.99.-). Catalysed by citronellyl-CoA dehydrogenase: RAN89_17370.
Links (S)-(-)-Citronellal and Citronellate. (S)-(-)-Citronellal + NAD+ + H2O <=> Citronellate + NADH + H+ (R08096, EC 1.2.1.-). Catalysed by citronellol/citronellal dehydrogenase: RAN89_05300.
Links beta-Citronellol and (R)-(+)-Citronellal. beta-Citronellol + NAD+ <=> (R)-(+)-Citronellal + NADH + H+ (R10125, EC 1.1.1.-). Catalysed by citronellol/citronellal dehydrogenase: RAN89_05300.
Links (-)-Citronellol and (S)-(-)-Citronellal. (-)-Citronellol + NAD+ <=> (S)-(-)-Citronellal + NADH + H+ (R10126, EC 1.1.1.-). Catalysed by citronellol/citronellal dehydrogenase: RAN89_05300.

Name of this pathway: Pinene, camphor and geraniol degradation - Rhodoferax mekongensis
KEGG pathway rmk00907
Class: Metabolism > Metabolism of terpenoids and polyketides
